Pathway: Purine metabolism - Exiguobacterium acetylicum
KEGG pathway eace00230
Organism: Exiguobacterium acetylicum (Prokaryotes > Bacteria > Bacilli > Exiguobacterium)
Projected from a reference pathway through KEGG orthologs, so not all of it need apply to this organism.
Class: Metabolism > Nucleotide metabolism

De novo purine biosynthesis, PRPP + glutamine => IMP (module M00048, complete in this genome)
(1) 5-Phospho-alpha-D-ribose 1-diphosphate + L-Glutamine => 5-Phosphoribosylamine. 5-Phosphoribosylamine + Diphosphate + L-Glutamate <=> L-Glutamine + 5-Phospho-alpha-D-ribose 1-diphosphate + H2O (R01072, EC 2.4.2.14). Catalysed by amidophosphoribosyltransferase: KKI46_02600.
(2) 5-Phosphoribosylamine => 5'-Phosphoribosylglycinamide. ATP + 5-Phosphoribosylamine + Glycine <=> ADP + Orthophosphate + 5'-Phosphoribosylglycinamide (R04144, EC 6.3.4.13). Catalysed by phosphoribosylamine---glycine ligase: purD (KKI46_02620).
(3) 5'-Phosphoribosylglycinamide => 5'-Phosphoribosyl-N-formylglycinamide. 10-Formyltetrahydrofolate + 5'-Phosphoribosylglycinamide <=> Tetrahydrofolate + 5'-Phosphoribosyl-N-formylglycinamide (R04325, EC 2.1.2.2). Catalysed by phosphoribosylglycinamide formyltransferase 1: purN (KKI46_02610).
(4) 5'-Phosphoribosyl-N-formylglycinamide => 2-(Formamido)-N1-(5'-phosphoribosyl)acetamidine. ATP + 5'-Phosphoribosyl-N-formylglycinamide + L-Glutamine + H2O <=> ADP + Orthophosphate + 2-(Formamido)-N1-(5'-phosphoribosyl)acetamidine + L-Glutamate (R04463, EC 6.3.5.3). Catalysed by phosphoribosylformylglycinamidine synthase subunit PurS: purS (KKI46_02585); phosphoribosylformylglycinamidine synthase subunit PurQ / glutaminase: purQ (KKI46_02590); phosphoribosylformylglycinamidine synthase subunit PurL: purL (KKI46_02595).
(5) 2-(Formamido)-N1-(5'-phosphoribosyl)acetamidine => Aminoimidazole ribotide. ATP + 2-(Formamido)-N1-(5'-phosphoribosyl)acetamidine <=> ADP + Orthophosphate + Aminoimidazole ribotide (R04208, EC 6.3.3.1). Catalysed by phosphoribosylformylglycinamidine cyclo-ligase: purM (KKI46_02605).
(6) Aminoimidazole ribotide => 5-Carboxyamino-1-(5-phospho-D-ribosyl)imidazole. ATP + Aminoimidazole ribotide + HCO3- <=> ADP + Orthophosphate + 5-Carboxyamino-1-(5-phospho-D-ribosyl)imidazole (R07404, EC 6.3.4.18). Catalysed by 5-(carboxyamino)imidazole ribonucleotide synthase: purK (KKI46_02570).
(7) 5-Carboxyamino-1-(5-phospho-D-ribosyl)imidazole <=> 1-(5-Phospho-D-ribosyl)-5-amino-4-imidazolecarboxylate (R07405, EC 5.4.99.18). Catalysed by 5-(carboxyamino)imidazole ribonucleotide mutase: purE (KKI46_02565).
(8) 1-(5-Phospho-D-ribosyl)-5-amino-4-imidazolecarboxylate <=> 1-(5'-Phosphoribosyl)-5-amino-4-(N-succinocarboxamide)-imidazole. ATP + 1-(5-Phospho-D-ribosyl)-5-amino-4-imidazolecarboxylate + L-Aspartate <=> ADP + Orthophosphate + 1-(5'-Phosphoribosyl)-5-amino-4-(N-succinocarboxamide)-imidazole (R04591, EC 6.3.2.6). Catalysed by phosphoribosylaminoimidazole-succinocarboxamide synthase: KKI46_02580.
(9) 1-(5'-Phosphoribosyl)-5-amino-4-(N-succinocarboxamide)-imidazole <=> 1-(5'-Phosphoribosyl)-5-amino-4-imidazolecarboxamide. 1-(5'-Phosphoribosyl)-5-amino-4-(N-succinocarboxamide)-imidazole <=> Fumarate + 1-(5'-Phosphoribosyl)-5-amino-4-imidazolecarboxamide (R04559, EC 4.3.2.2). Catalysed by adenylosuccinate lyase: purB (KKI46_02575).
(10) 1-(5'-Phosphoribosyl)-5-amino-4-imidazolecarboxamide => 1-(5'-Phosphoribosyl)-5-formamido-4-imidazolecarboxamide. 10-Formyltetrahydrofolate + 1-(5'-Phosphoribosyl)-5-amino-4-imidazolecarboxamide <=> Tetrahydrofolate + 1-(5'-Phosphoribosyl)-5-formamido-4-imidazolecarboxamide (R04560, EC 2.1.2.3). Catalysed by phosphoribosylaminoimidazolecarboxamide formyltransferase / IMP cyclohydrolase: purH (KKI46_02615).
(11) 1-(5'-Phosphoribosyl)-5-formamido-4-imidazolecarboxamide <=> IMP. IMP + H2O <=> 1-(5'-Phosphoribosyl)-5-formamido-4-imidazolecarboxamide (R01127, EC 3.5.4.10). Catalysed by phosphoribosylaminoimidazolecarboxamide formyltransferase / IMP cyclohydrolase: purH.

Guanine ribonucleotide biosynthesis, IMP => GDP,GTP (module M00050, complete in this genome)
(1) IMP => Xanthosine 5'-phosphate. IMP + NAD+ + H2O <=> Xanthosine 5'-phosphate + NADH + H+ (R01130, EC 1.1.1.205). Catalysed by IMP dehydrogenase: guaB (KKI46_00055).
(2) Xanthosine 5'-phosphate => GMP. ATP + Xanthosine 5'-phosphate + Ammonia <=> AMP + Diphosphate + GMP (R01230, EC 6.3.5.2). Catalysed by GMP synthase (glutamine-hydrolysing): guaA (KKI46_02515). Alternatively: ATP + Xanthosine 5'-phosphate + L-Glutamine + H2O <=> AMP + Diphosphate + GMP + L-Glutamate (R01231, EC 6.3.5.2). Catalysed by GMP synthase (glutamine-hydrolysing): guaA.
(3) GMP <=> GDP. ATP + GMP <=> ADP + GDP (R00332, EC 2.7.4.8). Catalysed by guanylate kinase: KKI46_08270, gmk (KKI46_10810).
(4) GDP <=> GTP. ATP + GDP <=> ADP + GTP (R00330, EC 2.7.4.6). Catalysed by nucleoside-diphosphate kinase: ndk (KKI46_10140).

Adenine ribonucleotide biosynthesis, IMP => ADP,ATP (module M00049, complete in this genome)
(1) IMP => N6-(1,2-Dicarboxyethyl)-AMP. GTP + IMP + L-Aspartate <=> GDP + Orthophosphate + N6-(1,2-Dicarboxyethyl)-AMP (R01135, EC 6.3.4.4). Catalysed by adenylosuccinate synthase: KKI46_16350.
(2) N6-(1,2-Dicarboxyethyl)-AMP => AMP. N6-(1,2-Dicarboxyethyl)-AMP <=> Fumarate + AMP (R01083, EC 4.3.2.2). Catalysed by adenylosuccinate lyase: purB.
(3) AMP <=> ADP. ATP + AMP <=> 2 ADP (R00127, EC 2.7.4.3). Catalysed by adenylate kinase: KKI46_00780.
(4) ADP <=> ATP. ATP + NDP <=> ADP + Nucleoside triphosphate (R00331, EC 2.7.4.6). Catalysed by nucleoside-diphosphate kinase: ndk.

Deoxyribonucleotide biosynthesis, ADP/GDP/CDP/UDP => dATP/dGTP/dCTP/dUTP (module M00053, complete in this genome)
(1) ADP => dADP. dADP + Thioredoxin disulfide + H2O <=> Thioredoxin + ADP (R02017, EC 1.17.4.1). Catalysed by ribonucleoside-diphosphate reductase alpha chain: KKI46_12605; ribonucleoside-diphosphate reductase beta chain: KKI46_12595.
(2) dADP <=> dATP. ATP + dADP <=> ADP + dATP (R01137, EC 2.7.4.6). Catalysed by nucleoside-diphosphate kinase: ndk.
(3) New starting compound: GDP => dGDP. dGDP + Thioredoxin disulfide + H2O <=> GDP + Thioredoxin (R02019, EC 1.17.4.1). Catalysed by ribonucleoside-diphosphate reductase alpha chain: KKI46_12605; ribonucleoside-diphosphate reductase beta chain: KKI46_12595.
(4) dGDP <=> dGTP. ATP + dGDP <=> ADP + dGTP (R01857, EC 2.7.4.6). Catalysed by nucleoside-diphosphate kinase: ndk.
(5) New starting compound: CDP => dCDP. dCDP + Thioredoxin disulfide + H2O <=> Thioredoxin + CDP (R02024, EC 1.17.4.1). Catalysed by ribonucleoside-diphosphate reductase alpha chain: KKI46_12605; ribonucleoside-diphosphate reductase beta chain: KKI46_12595.
(6) dCDP => dCTP. ATP + dCDP <=> ADP + dCTP (R02326, EC 2.7.4.6). Catalysed by nucleoside-diphosphate kinase: ndk.
(7) New starting compound: UDP => dUDP. dUDP + Thioredoxin disulfide + H2O <=> Thioredoxin + UDP (R02018, EC 1.17.4.1). Catalysed by ribonucleoside-diphosphate reductase alpha chain: KKI46_12605; ribonucleoside-diphosphate reductase beta chain: KKI46_12595.
(8) dUDP => dUTP. ATP + dUDP <=> ADP + dUTP (R02331, EC 2.7.4.6). Catalysed by nucleoside-diphosphate kinase: ndk.

Adenine ribonucleotide degradation, AMP => Urate (module M00958, partly present)
(1) AMP => IMP. Reaction R00181. No gene is listed for this step.
(2) IMP => Inosine. IMP + H2O <=> Inosine + Orthophosphate (R01126, EC 3.1.3.5). Catalysed by 5'-nucleotidase: KKI46_12780.
(3) From the substrate of step 1: AMP => Adenosine. AMP + H2O <=> Adenosine + Orthophosphate (R00183, EC 3.1.3.5). Catalysed by 5'-nucleotidase: KKI46_12780.
(4) Adenosine => Inosine. Adenosine + H2O <=> Inosine + Ammonia (R01560, EC 3.5.4.4). Catalysed by purine-nucleoside/S-methyl-5'-thioadenosine phosphorylase / adenosine deaminase: pgeF (KKI46_10945).
(5) Inosine <=> Hypoxanthine. Inosine + Orthophosphate <=> Hypoxanthine + alpha-D-Ribose 1-phosphate (R01863, EC 2.4.2.1). Catalysed by purine-nucleoside phosphorylase: KKI46_05420; purine-nucleoside phosphorylase: deoD (KKI46_03285); purine-nucleoside/S-methyl-5'-thioadenosine phosphorylase / adenosine deaminase: pgeF.
(6) Hypoxanthine => Xanthine. Reaction R01768 or R01769. No gene is listed for this step.
(7) Xanthine => Urate. Reaction R02103 or R02107. No gene is listed for this step.

Guanine ribonucleotide degradation, GMP => Urate (module M00959, partly present)
(1) GMP => Guanosine. GMP + H2O <=> Guanosine + Orthophosphate (R01227, EC 3.1.3.5). Catalysed by 5'-nucleotidase: KKI46_12780.
(2) Guanosine <=> Guanine. Guanosine + Orthophosphate <=> Guanine + alpha-D-Ribose 1-phosphate (R02147, EC 2.4.2.1). Catalysed by purine-nucleoside phosphorylase: KKI46_05420; purine-nucleoside phosphorylase: deoD; purine-nucleoside/S-methyl-5'-thioadenosine phosphorylase / adenosine deaminase: pgeF.
(3) Guanine => Xanthine. Reaction R01676. No gene is listed for this step.
(4) Xanthine => Urate. Reaction R02103 or R02107. No gene is listed for this step.

Further reactions
* D-Ribose 5-phosphate => 5-Phospho-alpha-D-ribose 1-diphosphate. ATP + D-Ribose 5-phosphate <=> AMP + 5-Phospho-alpha-D-ribose 1-diphosphate (R01049, EC 2.7.6.1). Catalysed by ribose-phosphate pyrophosphokinase: KKI46_00335.
* 1-(5'-Phosphoribosyl)-5-amino-4-imidazolecarboxamide <=> 5-Amino-4-imidazolecarboxyamide. 1-(5'-Phosphoribosyl)-5-amino-4-imidazolecarboxamide + Diphosphate <=> 5-Amino-4-imidazolecarboxyamide + 5-Phospho-alpha-D-ribose 1-diphosphate (R04378, EC 2.4.2.7). Catalysed by adenine phosphoribosyltransferase: KKI46_11610.
* Adenine => Hypoxanthine. Adenine + H2O <=> Hypoxanthine + Ammonia (R01244, EC 3.5.4.2). Catalysed by adenine deaminase: KKI46_02625, ade (KKI46_02820).
* Hypoxanthine => IMP. IMP + Diphosphate <=> Hypoxanthine + 5-Phospho-alpha-D-ribose 1-diphosphate (R01132, EC 2.4.2.8). Catalysed by hypoxanthine phosphoribosyltransferase: hpt (KKI46_00390), hpt (KKI46_04875).
* Adenine <=> Deoxyadenosine. Deoxyadenosine + Orthophosphate <=> Adenine + 2-Deoxy-D-ribose 1-phosphate (R02557, EC 2.4.2.1). Catalysed by purine-nucleoside phosphorylase: KKI46_05420; purine-nucleoside phosphorylase: deoD.
* Deoxyadenosine => dAMP. ATP + Deoxyadenosine <=> ADP + dAMP (R02089, EC 2.7.1.76). Catalysed by deoxyadenosine/deoxycytidine kinase: KKI46_00105.
* dAMP <=> dADP. ATP + dAMP <=> ADP + dADP (R01547, EC 2.7.4.3). Catalysed by adenylate kinase: KKI46_00780.
* dAMP <=> Deoxyadenosine. dAMP + H2O <=> Deoxyadenosine + Orthophosphate (R02088, EC 3.1.3.5). Catalysed by 5'-nucleotidase: KKI46_12780.
* Deoxyinosine <=> Hypoxanthine. Deoxyinosine + Orthophosphate <=> Hypoxanthine + 2-Deoxy-D-ribose 1-phosphate (R02748, EC 2.4.2.1). Catalysed by purine-nucleoside phosphorylase: KKI46_05420; purine-nucleoside phosphorylase: deoD.
* AMP <=> Adenine. AMP + Diphosphate <=> Adenine + 5-Phospho-alpha-D-ribose 1-diphosphate (R00190, EC 2.4.2.7). Catalysed by adenine phosphoribosyltransferase: KKI46_11610.
* Adenosine <=> Adenine. Adenosine + Orthophosphate <=> Adenine + alpha-D-Ribose 1-phosphate (R01561, EC 2.4.2.1). Catalysed by purine-nucleoside phosphorylase: KKI46_05420; purine-nucleoside phosphorylase: deoD; purine-nucleoside/S-methyl-5'-thioadenosine phosphorylase / adenosine deaminase: pgeF.
* Xanthine => Xanthosine 5'-phosphate. Xanthosine 5'-phosphate + Diphosphate <=> Xanthine + 5-Phospho-alpha-D-ribose 1-diphosphate (R02142, EC 2.4.2.22, 2.4.2.8). Catalysed by hypoxanthine phosphoribosyltransferase: hpt; xanthine phosphoribosyltransferase: KKI46_01365.
* Xanthosine 5'-phosphate => Xanthosine. Xanthosine 5'-phosphate + H2O <=> Xanthosine + Orthophosphate (R02719, EC 3.1.3.5). Catalysed by 5'-nucleotidase: KKI46_12780.
* Xanthosine <=> Xanthine. Xanthosine + Orthophosphate <=> Xanthine + alpha-D-Ribose 1-phosphate (R02297, EC 2.4.2.1). Catalysed by purine-nucleoside phosphorylase: KKI46_05420; purine-nucleoside phosphorylase: deoD.
* ATP => dATP. ATP + Formate <=> dATP + CO2 + H2O (R11634, EC 1.1.98.6). Catalysed by ribonucleoside-triphosphate reductase (formate): KKI46_05645.
* GMP => IMP. IMP + Ammonia + NADP+ <=> GMP + NADPH + H+ (R01134, EC 1.7.1.7). Catalysed by GMP reductase: guaC (KKI46_09540).
* Guanine => GMP. GMP + Diphosphate <=> Guanine + 5-Phospho-alpha-D-ribose 1-diphosphate (R01229, EC 2.4.2.22, 2.4.2.8). Catalysed by hypoxanthine phosphoribosyltransferase: hpt; xanthine phosphoribosyltransferase: KKI46_01365.
* dGTP => dGMP. dGTP + H2O <=> dGMP + Diphosphate (R01855, EC 3.6.1.-). Catalysed by XTP/dITP diphosphohydrolase: KKI46_11920.
* dGMP <=> Deoxyguanosine. dGMP + H2O <=> Deoxyguanosine + Orthophosphate (R01968, EC 3.1.3.5). Catalysed by 5'-nucleotidase: KKI46_12780.
* Deoxyguanosine <=> dGMP. ATP + Deoxyguanosine <=> ADP + dGMP (R01967, EC 2.7.1.113). Catalysed by deoxyguanosine kinase: KKI46_00110.
* dGMP <=> dGDP. ATP + dGMP <=> ADP + dGDP (R02090, EC 2.7.4.8). Catalysed by guanylate kinase: KKI46_08270, gmk.
* N6-Succino-2-amino-2'-deoxyadenylate => dZMP. N6-Succino-2-amino-2'-deoxyadenylate <=> dZMP + Fumarate (R12851, EC 4.3.2.2). Catalysed by adenylosuccinate lyase: purB.
* dZMP => dZDP. dZMP + ATP <=> dZDP + ADP (R12852, EC 2.7.4.8). Catalysed by guanylate kinase: KKI46_08270, gmk.
* dZDP => dZTP. dZDP + ATP <=> dZTP + ADP (R12853, EC 2.7.4.6). Catalysed by nucleoside-diphosphate kinase: ndk.
* Deoxyguanosine <=> Guanine. Deoxyguanosine + Orthophosphate <=> Guanine + 2-Deoxy-D-ribose 1-phosphate (R01969, EC 2.4.2.1). Catalysed by purine-nucleoside phosphorylase: KKI46_05420; purine-nucleoside phosphorylase: deoD.
* GTP => Guanosine 3'-diphosphate 5'-triphosphate. ATP + GTP <=> AMP + Guanosine 3'-diphosphate 5'-triphosphate (R00429, EC 2.7.6.5). Catalysed by GTP diphosphokinase / guanosine-3',5'-bis(diphosphate) 3'-diphosphatase: KKI46_11605; GTP pyrophosphokinase: KKI46_11375.
* Guanosine 3'-diphosphate 5'-triphosphate <=> Guanosine 3',5'-bis(diphosphate). Guanosine 3'-diphosphate 5'-triphosphate + H2O <=> Guanosine 3',5'-bis(diphosphate) + Orthophosphate (R03409, EC 3.6.1.11, 3.6.1.40). Catalysed by exopolyphosphatase / guanosine-5'-triphosphate,3'-diphosphate pyrophosphatase: KKI46_04620.
* Guanosine 3',5'-bis(diphosphate) <=> GDP. Guanosine 3',5'-bis(diphosphate) + H2O <=> GDP + Diphosphate (R00336, EC 3.1.7.2). Catalysed by GTP diphosphokinase / guanosine-3',5'-bis(diphosphate) 3'-diphosphatase: KKI46_11605.
* GTP => dGTP. GTP + Formate <=> dGTP + CO2 + H2O (R11633, EC 1.1.98.6). Catalysed by ribonucleoside-triphosphate reductase (formate): KKI46_05645.
* IDP <=> ITP. ATP + IDP <=> ADP + ITP (R00722, EC 2.7.4.6). Catalysed by nucleoside-diphosphate kinase: ndk.
* ITP => IMP. ITP + H2O <=> IMP + Diphosphate (R00720, EC 3.6.1.66). Catalysed by XTP/dITP diphosphohydrolase: KKI46_11920.
* ADP-ribose => D-Ribose 5-phosphate. ADP-ribose + H2O <=> AMP + D-Ribose 5-phosphate (R01054, EC 3.6.1.13, 3.6.1.-). Catalysed by ADP-ribose diphosphatase: KKI46_05400.
* alpha-D-Ribose 1-phosphate <=> D-Ribose 5-phosphate (R01057, EC 5.4.2.2, 5.4.2.7). Catalysed by phosphoglucomutase: KKI46_03785; phosphopentomutase: deoB (KKI46_05415).
* XTP => Xanthosine 5'-phosphate. XTP + H2O <=> Xanthosine 5'-phosphate + Diphosphate (R02720, EC 3.6.1.66). Catalysed by XTP/dITP diphosphohydrolase: KKI46_11920.
* dIDP <=> dITP. ATP + dIDP <=> ADP + dITP (R03530, EC 2.7.4.6). Catalysed by nucleoside-diphosphate kinase: ndk.
* dITP => 2'-Deoxyinosine 5'-phosphate. dITP + H2O <=> 2'-Deoxyinosine 5'-phosphate + Diphosphate (R03531, EC 3.6.1.66). Catalysed by XTP/dITP diphosphohydrolase: KKI46_11920.
* 2',3'-Cyclic AMP => 3'-AMP. 2',3'-Cyclic AMP + H2O <=> 3'-AMP (R03537, EC 3.1.4.16). Catalysed by 2',3'-cyclic-nucleotide 2'-phosphodiesterase / 3'-nucleotidase: KKI46_06550; 2',3'-cyclic-nucleotide 2'-phosphodiesterase: KKI46_05550.
* 3'-AMP => Adenosine. 3'-AMP + H2O <=> Adenosine + Orthophosphate (R01562, EC 3.1.3.6). Catalysed by 2',3'-cyclic-nucleotide 2'-phosphodiesterase / 3'-nucleotidase: KKI46_06550.
* 2',3'-Cyclic GMP => Guanosine 3'-phosphate. 2',3'-Cyclic GMP + H2O <=> Guanosine 3'-phosphate (R05135, EC 3.1.4.16). Catalysed by 2',3'-cyclic-nucleotide 2'-phosphodiesterase / 3'-nucleotidase: KKI46_06550; 2',3'-cyclic-nucleotide 2'-phosphodiesterase: KKI46_05550.
* Guanosine 3'-phosphate => Guanosine. Guanosine 3'-phosphate + H2O <=> Guanosine + Orthophosphate (R02148, EC 3.1.3.6). Catalysed by 2',3'-cyclic-nucleotide 2'-phosphodiesterase / 3'-nucleotidase: KKI46_06550.

Modules complete in this genome
* De novo purine biosynthesis, PRPP + glutamine => IMP (M00048)
* Adenine ribonucleotide biosynthesis, IMP => ADP,ATP (M00049)
* Guanine ribonucleotide biosynthesis, IMP => GDP,GTP (M00050)
* Deoxyribonucleotide biosynthesis, ADP/GDP/CDP/UDP => dATP/dGTP/dCTP/dUTP (M00053)
* PRPP biosynthesis, ribose-5P => PRPP (M00005)
